Glycine, serine and threonine metabolism in Cryptococcus neoformans
Subsystem of Cryptococcus neoformans var. grubii H99 (sysyboom/iCNG99), a genome-scale metabolic model of Cryptococcus neoformans. It holds 38 reactions and 43 genes.

1. L-Serine:pyruvate aminotransferase (R00585_p), EC 2.6.1.51
   Pyruvate + L-Serine ⇌ L-Alanine + Hydroxypyruvate  (peroxisome)
   Genes: CNAG_07808
   Note: homology;annotation

2. L-Serine:glyoxylate aminotransferase (R00588_p), EC 2.6.1.45
   L-Serine + Glyoxylate ⇌ Hydroxypyruvate + Glycine  (peroxisome)
   Genes: CNAG_07808
   Note: homology;annotation

3. glycine:oxygen oxidoreductase (deaminating); (R00366_p), EC 1.4.3.3, 1.4.3.19
   Oxygen + H2O + Glycine → Hydrogen peroxide + Glyoxylate + Ammonia  (peroxisome)
   Genes: CNAG_05802 or CNAG_03562 or CNAG_02532
   Note: homology;annotation

4. Glycine:2-oxoglutarate aminotransferase (R00372_p), EC 2.6.1.4, 2.6.1.44
   Glycine + 2-Oxoglutarate ⇌ L-Glutamate + Glyoxylate  (peroxisome)
   Genes: CNAG_03436 or CNAG_07808
   Note: homology;annotation

5. L-threonine ammonia-lyase (2-oxobutanoate-forming) (R00996_m), EC 4.3.1.19
   L-Threonine → Ammonia + 2-Oxobutanoate  (mitochondria)
   Genes: CNAG_07529 or CNAG_06913 or CNAG_02307
   Note: homology;annotation

6. D-phosphoglycerate 2,3-phosphomutase (R01518_c), EC 5.4.2.11, 5.4.2.12
   2-Phospho-D-glycerate ⇌ 3-Phospho-D-glycerate  (cytoplasm)
   Genes: CNAG_06900
   Note: homology;annotation

7. sarcosine:oxygen oxidoreductase (demethylating) (R00610_c), EC 1.5.3.1
   Sarcosine + Oxygen + H2O → Hydrogen peroxide + Glycine + Formaldehyde  (cytoplasm)
   Genes: CNAG_06266 or CNAG_05115 or CNAG_06777 or CNAG_04946 or CNAG_02984 or CNAG_05346
   Note: homology;annotation

8. glycine:oxygen oxidoreductase (deaminating); (R00366_c), EC 1.4.3.3, 1.4.3.19
   Oxygen + H2O + Glycine → Hydrogen peroxide + Glyoxylate + Ammonia  (cytoplasm)
   Genes: CNAG_05802 or CNAG_03562 or CNAG_02532
   Note: homology;annotation

9. Glycine:2-oxoglutarate aminotransferase (R00372_c), EC 2.6.1.4, 2.6.1.44
   Glycine + 2-Oxoglutarate ⇌ L-Glutamate + Glyoxylate  (cytoplasm)
   Genes: CNAG_03436 or CNAG_07808
   Note: homology;annotation

10. 3-Phosphoserine:2-oxoglutarate aminotransferase (R04173_c), EC 2.6.1.52
   O-Phospho-L-serine + 2-Oxoglutarate ⇌ L-Glutamate + 3-Phosphonooxypyruvate  (cytoplasm)
   Genes: CNAG_05398
   Note: homology;annotation

11. D-Glycerate:NAD+ 2-oxidoreductase (R01388_m), EC 1.1.1.26, 1.1.1.29, 1.1.1.81
   NAD+ + D-Glycerate ⇌ NADH + Hydroxypyruvate + H+  (mitochondria)
   Genes: CNAG_05979 or CNAG_01794 or CNAG_01777 or CNAG_00836
   Note: homology;annotation

12. choline:acceptor 1-oxidoreductase (R01025_c), EC 1.1.99.1
   Choline + Acceptor ⇌ Reduced acceptor + Betaine aldehyde  (cytoplasm)
   Genes: CNAG_05258 or CNAG_06081

13. p-cumic alcohol:NAD+ oxidoreductase (R02565_c), EC 1.2.1.8
   NAD+ + H2O + Betaine aldehyde ⇌ NADH + 2 H+ + Betaine  (cytoplasm)
   Genes: CNAG_05113 or CNAG_00735 or CNAG_01078 or CNAG_06628
   Note: homology;annotation

14. p-Cumic alcohol:NADP+ oxidoreductase (R02566_c), EC 1.2.1.8
   NADP+ + H2O + Betaine aldehyde → NADPH + 2 H+ + Betaine  (cytoplasm)
   Genes: CNAG_05113 or CNAG_00735 or CNAG_01078 or CNAG_06628
   Note: homology;annotation

15. p-cumic alcohol:NAD+ oxidoreductase (R02565_m), EC 1.2.1.8
   NAD+ + H2O + Betaine aldehyde ⇌ NADH + 2 H+ + Betaine  (mitochondria)
   Genes: CNAG_05113 or CNAG_00735 or CNAG_01078 or CNAG_06628
   Note: homology;annotation

16. p-Cumic alcohol:NADP+ oxidoreductase (R02566_m), EC 1.2.1.8
   NADP+ + H2O + Betaine aldehyde → NADPH + 2 H+ + Betaine  (mitochondria)
   Genes: CNAG_05113 or CNAG_00735 or CNAG_01078 or CNAG_06628
   Note: homology;annotation

17. ATP:L-aspartate 4-phosphotransferase (R00480_c), EC 2.7.2.4
   L-Aspartate + ATP → ADP + 4-Phospho-L-aspartate  (cytoplasm)
   Genes: CNAG_04347 or CNAG_04776
   Note: homology;annotation

18. L-Aspartate-4-semialdehyde:NADP+ oxidoreductase (phosphorylating) (R02291_c), EC 1.2.1.11
   Orthophosphate + NADP+ + L-Aspartate 4-semialdehyde ⇌ NADPH + H+ + 4-Phospho-L-aspartate  (cytoplasm)
   Genes: CNAG_00256
   Note: homology;annotation

19. succinyl-CoA:glycine C-succinyltransferase (decarboxylating) (R00830_m), EC 2.3.1.37
   Succinyl-CoA + H+ + Glycine → CoA + CO2 + 5-Aminolevulinate  (mitochondria)
   Genes: CNAG_03939
   Note: homology;annotation

20. Glycine:2-oxoglutarate aminotransferase (R00372_m), EC 2.6.1.4, 2.6.1.44
   Glycine + 2-Oxoglutarate ⇌ L-Glutamate + Glyoxylate  (mitochondria)
   Genes: CNAG_03436 or CNAG_07808
   Note: homology;annotation

21. L-allo-threonine:NADP+ 3-oxidoreductase (R10851_c), EC 1.1.1.381
   NADP+ + L-Allothreonine → NADPH + L-2-Amino-3-oxobutanoic acid + H+  (cytoplasm)
   Genes: CNAG_02935 or CNAG_03623
   Note: homology;annotation

22. L-allo-threonine:NADP+ 3-oxidoreductase (R10851_m), EC 1.1.1.381
   NADP+ + L-Allothreonine → NADPH + L-2-Amino-3-oxobutanoic acid + H+  (mitochondria)
   Genes: CNAG_02935 or CNAG_03623
   Note: homology;annotation

23. CDP-diacylglycerol:L-serine 3-phosphatidyltransferase (R01800_c), EC 2.7.8.8
   L-Serine + CDP-diacylglycerol → Phosphatidylserine + 3 H+ + CMP  (cytoplasm)
   Genes: CNAG_01469
   Note: homology;annotation

24. 3-Phospho-D-glycerate:NAD+ 2-oxidoreductase (R01513_m), EC 1.1.1.95
   NAD+ + 3-Phospho-D-glycerate ⇌ NADH + H+ + 3-Phosphonooxypyruvate  (mitochondria)
   Genes: CNAG_00774
   Note: homology;annotation

25. L-serine hydro-lyase [adding 1-C-(indol-3-yl)glycerol 3-phosphate; L-tryptophan and glyceraldehyde-3-phosphate-forming] (R02722_c), EC 4.2.1.20
   L-Serine + Indoleglycerol phosphate → L-Tryptophan + H2O + D-Glyceraldehyde 3-phosphate  (cytoplasm)
   Genes: CNAG_00649
   Note: homology;annotation;merlin

26. L-serine hydro-lyase (adding hydrogen sulfide, L-cysteine-forming) (R00891_c), EC 4.2.1.22
   L-Serine + Hydrogen sulfide → L-Cysteine + H2O  (cytoplasm)
   Genes: CNAG_00637
   Note: homology;annotation

27. L-serine hydro-lyase (adding homocysteine; L-cystathionine-forming) (R01290_c), EC 4.2.1.22
   L-Serine + L-Homocysteine ⇌ L-Cystathionine + H2O  (cytoplasm)
   Genes: CNAG_00637
   Note: homology;annotation

28. L-threonine ammonia-lyase (2-oxobutanoate-forming) (R00996_c), EC 4.3.1.19
   L-Threonine → Ammonia + 2-Oxobutanoate  (cytoplasm)
   Genes: CNAG_07529 or CNAG_06913 or CNAG_02307
   Note: homology;annotation

29. dihydrolipoylprotein:NAD+ oxidoreductase (R03815_m), EC 1.8.1.4
   NAD+ + Dihydrolipoylprotein → NADH + Lipoylprotein + H+  (mitochondria)
   Genes: CNAG_07004
   Note: homology;annotation

30. glycine:lipoylprotein oxidoreductase (decarboxylating and acceptor-aminomethylating) (R03425_m), EC 1.4.4.2
   Lipoylprotein + Glycine ⇌ CO2 + [Protein]-S8-aminomethyldihydrolipoyllysine  (mitochondria)
   Genes: CNAG_01594
   Note: homology;annotation

31. [protein]-S8-aminomethyldihydrolipoyllysine:tetrahydrofolate aminomethyltransferase (ammonia-forming) (R04125_m), EC 2.1.2.10
   Tetrahydrofolate + H+ + [Protein]-S8-aminomethyldihydrolipoyllysine ⇌ Dihydrolipoylprotein + Ammonia + 5,10-Methylenetetrahydrofolate  (mitochondria)
   Genes: CNAG_02818
   Note: homology;annotation

32. 5,10-Methylenetetrahydrofolate:glycine hydroxymethyltransferase (R00945_m), EC 2.1.2.1
   H2O + Glycine + 5,10-Methylenetetrahydrofolate ⇌ Tetrahydrofolate + L-Serine  (mitochondria)
   Genes: CNAG_04601
   Note: homology;annotation

33. D-glycerate:NADP+ 2-oxidoreductase (R01392_c), EC 1.1.1.79, 1.1.1.81
   NADPH + Hydroxypyruvate + H+ → NADP+ + D-Glycerate  (cytoplasm)
   Genes: CNAG_05979 or CNAG_02590 or CNAG_01777
   Note: homology;annotation

34. D-Glycerate:NAD+ 2-oxidoreductase (R01388_c), EC 1.1.1.26, 1.1.1.29, 1.1.1.81
   NAD+ + D-Glycerate ⇌ NADH + Hydroxypyruvate + H+  (cytoplasm)
   Genes: CNAG_05979 or CNAG_01794 or CNAG_01777 or CNAG_00836
   Note: homology;annotation

35. L-Homoserine:NAD+ oxidoreductase (R01773_c), EC 1.1.1.3
   NAD+ + L-Homoserine ⇌ NADH + L-Aspartate 4-semialdehyde + H+  (cytoplasm)
   Genes: CNAG_04776
   Note: homology;annotation

36. L-homoserine:NADP+ oxidoreductase (R01775_c), EC 1.1.1.3
   NADPH + L-Aspartate 4-semialdehyde + H+ → NADP+ + L-Homoserine  (cytoplasm)
   Genes: CNAG_04776
   Note: homology;annotation

37. ATP:L-homoserine O-phosphotransferase (R01771_c), EC 2.7.1.39
   L-Homoserine + ATP → O-Phospho-L-homoserine + H+ + ADP  (cytoplasm)
   Genes: CNAG_04156
   Note: homology;annotation

38. O-phospho-L-homoserine phosphate-lyase (adding water;L-threonine-forming) (R01466_c), EC 4.2.3.1
   O-Phospho-L-homoserine + H2O → Orthophosphate + L-Threonine  (cytoplasm)
   Genes: CNAG_03612
   Note: homology;annotation